A KEGG organism pathway
Organism: Corynebacterium phocae (Prokaryotes > Bacteria > Actinomycetota > Corynebacterium)
Genes are placed on KEGG's reference pathway by orthology. The organism may not use every step.

[Reactions]
  Acetyl-CoA <=> Acetoacetyl-CoA. 2 Acetyl-CoA <=> CoA + Acetoacetyl-CoA (R00238, EC 2.3.1.9). Catalysed by acetyl-CoA C-acetyltransferase: CPHO_06850.
  Succinate semialdehyde => Succinate. Succinate semialdehyde + NAD+ + H2O <=> Succinate + NADH + H+ (R00713, EC 1.2.1.16). Catalysed by succinate-semialdehyde dehydrogenase / glutarate-semialdehyde dehydrogenase: CPHO_09710, CPHO_12150.
  Succinate semialdehyde => Succinate. Succinate semialdehyde + NADP+ + H2O <=> Succinate + NADPH + H+ (R00714, EC 1.2.1.16, 1.2.1.79). Catalysed by succinate-semialdehyde dehydrogenase / glutarate-semialdehyde dehydrogenase: CPHO_09710, CPHO_12150.
  Succinate <=> Fumarate. Quinone + Succinate <=> Hydroquinone + Fumarate (R02164, EC 1.3.5.1). Catalysed by succinate dehydrogenase flavoprotein subunit: sdhA (CPHO_01340); succinate dehydrogenase iron-sulfur subunit: CPHO_01345; succinate dehydrogenase cytochrome b subunit: CPHO_01335.
  Pyruvate => (S)-2-Acetolactate. (S)-2-Acetolactate + CO2 <=> 2 Pyruvate (R00226, EC 2.2.1.6). Catalysed by acetolactate synthase I/II/III large subunit: CPHO_07265; acetolactate synthase I/III small subunit: CPHO_07260.
  (S)-2-Acetolactate => (R)-Acetoin. (S)-2-Acetolactate <=> (R)-Acetoin + CO2 (R02948, EC 4.1.1.5). Catalysed by acetolactate decarboxylase: CPHO_00555.
  Crotonoyl-CoA <=> (S)-3-Hydroxybutanoyl-CoA. (S)-3-Hydroxybutanoyl-CoA <=> Crotonoyl-CoA + H2O (R03026, EC 4.2.1.150, 4.2.1.17). Catalysed by enoyl-CoA hydratase: CPHO_06845; short-chain-enoyl-CoA hydratase: CPHO_12245.
  (S)-3-Hydroxybutanoyl-CoA <=> Acetoacetyl-CoA. (S)-3-Hydroxybutanoyl-CoA + NADP+ <=> Acetoacetyl-CoA + NADPH + H+ (R01976, EC 1.1.1.157). Catalysed by 3-hydroxybutyryl-CoA dehydrogenase: CPHO_12250.
  Succinyl-CoA <=> Succinate. Succinyl-CoA + Acetate <=> Acetyl-CoA + Succinate (R10343, EC 2.8.3.18). Catalysed by succinyl-CoA:acetate CoA-transferase: CPHO_02535.

[Compounds on the reference map, across all species]
Pyruvate; Acetyl-CoA; L-Glutamate; 2-Oxoglutarate; Succinate; Succinyl-CoA; Fumarate; Methanol; Butanoyl-CoA; Acetoacetate; Acetone; Succinate semialdehyde; Butanoic acid; Acetoacetyl-CoA; 4-Aminobutanoate; (S)-3-Hydroxy-3-methylglutaryl-CoA; (R)-Malate; Diacetyl; (R)-Acetoin; Crotonoyl-CoA; 4-Hydroxybutanoic acid; (R)-3-Hydroxybutanoate; (S)-3-Hydroxybutanoyl-CoA; Maleic acid; Butanal; (S)-Acetoin; Propan-2-ol; Vinylacetyl-CoA; Glutaconyl-1-CoA; Butanoylphosphate; 2-Hydroxyglutarate; (R,R)-Butane-2,3-diol; (S,S)-Butane-2,3-diol; 2-Hydroxyglutaryl-CoA; (R)-3-Hydroxybutanoyl-CoA; (R)-3-((R)-3-Hydroxybutanoyloxy)butanoate; (S)-2-Acetolactate; 1-Butanol; Poly-beta-hydroxybutyrate; 3-Butynoate; 3-Butyn-1-al; 3-Butyn-1-ol; 4-Hydroxybutyryl-CoA; Methyl acetate; meso-2,3-Butanediol; Propane; Butane

This pathway is Butanoate metabolism - Corynebacterium phocae.
KEGG pathway cpho00650
Class: Metabolism > Carbohydrate metabolism

[Related pathways]
  Glycolysis / Gluconeogenesis; Citrate cycle (TCA cycle); Alanine, aspartate and glutamate metabolism; Arginine and proline metabolism; Pyruvate metabolism; Vitamin B6 metabolism
